Gluconeogenesis in Tremella mesenterica

Class: Carbohydrate biosynthesis. Proteins placed by automatic annotation (unreviewed entries).

Member: triose-phosphate isomerase (EC 5.3.1.1). Genes: M231_02492 (A0A4Q1BQK3)
  D-glyceraldehyde 3-phosphate = dihydroxyacetone phosphate [RHEA:18585]
Member: phosphoenolpyruvate carboxykinase (ATP) (EC 4.1.1.49). Genes: M231_02174 (A0A4Q1BRL0)
  oxaloacetate + ATP = phosphoenolpyruvate + ADP + CO2 [RHEA:18617]
Member: pyruvate carboxylase (EC 6.4.1.1). Genes: M231_05277 (A0A4Q1BIJ0)
  hydrogencarbonate + pyruvate + ATP = oxaloacetate + ADP + phosphate + H(+) [RHEA:20844]
